EMBL GEMs Caldalkalibacillus thermarum TA2 A1: Carbohydrates and related molecules
Organism: Caldalkalibacillus thermarum TA2 A1
7 reactions and 5 genes.
The model file names no subsystems; reactions are grouped by the subsystem or pathway that their identifiers have in BiGG, VMH, KEGG or MetaCyc, so a group may be only a fragment of its pathway.

1. Aldehyde dehydrogenase  propanal  NAD (ALDD3)
   H2O + NAD+ + Propanal -> 2 H+ + NADH + Propionate (n-C3:0)  (cytosol)
   Genes: WP_007505866.1

2. Aldehyde dehydrogenase  aminoacetaldehyde  NAD (ALDD31_1)
   H2O + NAD+ + Aminoacetaldehyde -> Glycine + H+ + NADH  (cytosol)
   Genes: WP_007505866.1

3. Aldehyde dehydrogenase  hexanal  NAD (ALDD6), EC 1.2.1.3, 1.2.1.36, 1.2.1.48
   H2O + NAD+ + Hexanal -> 2 H+ + Hexanoate (n-C6:0) + NADH  (cytosol)
   Genes: WP_007505866.1

4. Inositol catabolic reactions  lumped (INSCR)
   ATP + 2-Inosose -> ADP + Dihydroxyacetone phosphate + 2 H+ + Malonate semialdehyde  (cytosol)

5. Methyl cis aconitase (MCA)
   2-Methylcitrate <-> Methylisocitrate  (cytosol)

6. Maltodextrin glucosidase  dextrin (MLTG6)
   2 H2O + Dextrin -> 2 D-Glucose  (cytosol)
   Genes: WP_007502080.1

7. Succinate dehydrogenase (SUCD5_BS)
   FADH2 [cytosol] + 2 H+ [extracellular space] + Menaquinone 7 [cytosol] -> FAD [cytosol] + 2 H+ [cytosol] + Menaquinol 7 [cytosol]
   Genes: WP_007504503.1 and WP_007504505.1 and WP_042685126.1